Organism: Streptococcus pantholopis. Proteins placed by automatic annotation (unreviewed entries).

Sub-pathway: L-histidine from 5-phospho-alpha-D-ribose 1-diphosphate
Step 1 of 9: ATP phosphoribosyltransferase (EC 2.4.2.17). Genes: hisG (A0O21_03125, A0A172Q6Q6)
  1-(5-phospho-beta-D-ribosyl)-ATP + diphosphate = 5-phospho-alpha-D-ribose 1-diphosphate + ATP [RHEA:18473]
Step 2 of 9: phosphoribosyl-ATP diphosphatase (EC 3.6.1.31). Genes: hisE (A0O21_03165, A0A172Q6H0)
  1-(5-phospho-beta-D-ribosyl)-ATP + H2O = 1-(5-phospho-beta-D-ribosyl)-5'-AMP + diphosphate + H(+) [RHEA:22828]
Step 3 of 9: phosphoribosyl-AMP cyclohydrolase (EC 3.5.4.19); phosphoribosyl-ATP diphosphatase (EC 3.6.1.31). Genes: hisI (A0O21_03160, A0A172Q6R0)
  1-(5-phospho-beta-D-ribosyl)-5'-AMP + H2O = 1-(5-phospho-beta-D-ribosyl)-5-[(5-phospho-beta-D-ribosylamino)methylideneamino]imidazole-4-carboxamide [RHEA:20049]
  1-(5-phospho-beta-D-ribosyl)-ATP + H2O = 1-(5-phospho-beta-D-ribosyl)-5'-AMP + diphosphate + H(+) [RHEA:22828]
Step 4 of 9: 1-(5-phosphoribosyl)-5-[(5-phosphoribosylamino)methylideneamino]imidazole-4-carboxamide isomerase (EC 5.3.1.16). Genes: hisA (A0O21_03150, A0A172Q6L2)
  1-(5-phospho-beta-D-ribosyl)-5-[(5-phospho-beta-D-ribosylamino)methylideneamino]imidazole-4-carboxamide = 5-[(5-phospho-1-deoxy-D-ribulos-1-ylimino)methylamino]-1-(5-phospho-beta-D-ribosyl)imidazole-4-carboxamide [RHEA:15469]
Step 5 of 9: imidazole glycerol-phosphate synthase (EC 4.3.2.10). Genes: hisF (A0O21_03155, A0A172Q6M2)
  5-[(5-phospho-1-deoxy-D-ribulos-1-ylimino)methylamino]-1-(5-phospho-beta-D-ribosyl)imidazole-4-carboxamide + L-glutamine = D-erythro-1-(imidazol-4-yl)glycerol 3-phosphate + 5-amino-1-(5-phospho-beta-D-ribosyl)imidazole-4-carboxamide + L-glutamate + H(+) [RHEA:24793]
Step 5 of 9: imidazole glycerol-phosphate synthase (EC 4.3.2.10); glutaminase (EC 3.5.1.2). Genes: hisH (A0O21_03145, A0A172Q6H6)
  5-[(5-phospho-1-deoxy-D-ribulos-1-ylimino)methylamino]-1-(5-phospho-beta-D-ribosyl)imidazole-4-carboxamide + L-glutamine = D-erythro-1-(imidazol-4-yl)glycerol 3-phosphate + 5-amino-1-(5-phospho-beta-D-ribosyl)imidazole-4-carboxamide + L-glutamate + H(+) [RHEA:24793]
  L-glutamine + H2O = L-glutamate + NH4(+) [RHEA:15889]
Step 6 of 9: imidazoleglycerol-phosphate dehydratase (EC 4.2.1.19). Genes: hisB (A0O21_03140, A0A172Q6K2)
  D-erythro-1-(imidazol-4-yl)glycerol 3-phosphate = 3-(imidazol-4-yl)-2-oxopropyl phosphate + H2O [RHEA:11040]
Step 7 of 9: histidinol-phosphate transaminase (EC 2.6.1.9). Genes: hisC (A0O21_03115, A0A172Q6F9)
  L-histidinol phosphate + 2-oxoglutarate = 3-(imidazol-4-yl)-2-oxopropyl phosphate + L-glutamate [RHEA:23744]
Step 8 of 9: histidinol-phosphatase (EC 3.1.3.15). Genes: A0O21_05975 (A0A172Q821)
  L-histidinol phosphate + H2O = L-histidinol + phosphate [RHEA:14465]
Step 9 of 9: histidinol dehydrogenase (EC 1.1.1.23). Genes: hisD (A0O21_03130, A0A172Q6K1)
  L-histidinol + 2 NAD(+) + H2O = L-histidine + 2 NADH + 3 H(+) [RHEA:20641]

Not placed at a step:
Other members. Genes: hisZ (A0O21_03120, A0A172Q6J1)

Pathway: L-histidine biosynthesis (amino-acid biosynthesis) in Streptococcus pantholopis.
